Glycerophospholipid metabolism - Mustela putorius furo (domestic ferret)
KEGG pathway mpuf00564
Organism: Mustela putorius furo (domestic ferret) (Eukaryotes > Animals > Mammals > Carnivora)
Derived from the reference map by orthology, which does not show that the pathway is active here.
Class: Metabolism > Lipid metabolism

Phosphatidylcholine (PC) biosynthesis, choline => PC (module M00090, complete in this genome)
(1) Choline => Choline phosphate. ATP + Choline <=> ADP + Choline phosphate (R01021, EC 2.7.1.32). Catalysed by choline/ethanolamine kinase: CHKA (101674341), CHKB (101685088).
(2) Choline phosphate => CDP-choline. CTP + Choline phosphate <=> Diphosphate + CDP-choline (R01890, EC 2.7.7.15). Catalysed by choline-phosphate cytidylyltransferase: PCYT1A (101682740), PCYT1B (101688816).
(3) CDP-choline => Phosphatidylcholine. CDP-choline + 1,2-Diacyl-sn-glycerol <=> CMP + Phosphatidylcholine (R01321, EC 2.7.8.2). Catalysed by diacylglycerol cholinephosphotransferase: CHPT1 (101672283); choline/ethanolamine phosphotransferase: CEPT1 (101679938).

Phosphatidylcholine (PC) biosynthesis, PE => PC (module M00091, complete in this genome)
(1) Phosphatidylethanolamine => Phosphatidyl-N-methylethanolamine. S-Adenosyl-L-methionine + Phosphatidylethanolamine <=> S-Adenosyl-L-homocysteine + Phosphatidyl-N-methylethanolamine (R02056, EC 2.1.1.17). Catalysed by phosphatidylethanolamine/phosphatidyl-N-methylethanolamine N-methyltransferase: PEMT (101686738).
(2) Phosphatidyl-N-methylethanolamine => Phosphatidyl-N-dimethylethanolamine. S-Adenosyl-L-methionine + Phosphatidyl-N-methylethanolamine <=> S-Adenosyl-L-homocysteine + Phosphatidyl-N-dimethylethanolamine (R03424, EC 2.1.1.71). Catalysed by phosphatidylethanolamine/phosphatidyl-N-methylethanolamine N-methyltransferase: PEMT.
(3) Phosphatidyl-N-dimethylethanolamine => Phosphatidylcholine. S-Adenosyl-L-methionine + Phosphatidyl-N-dimethylethanolamine <=> S-Adenosyl-L-homocysteine + Phosphatidylcholine (R01320, EC 2.1.1.71). Catalysed by phosphatidylethanolamine/phosphatidyl-N-methylethanolamine N-methyltransferase: PEMT.

Phosphatidylethanolamine (PE) biosynthesis, ethanolamine => PE (module M00092, complete in this genome)
(1) Ethanolamine => Ethanolamine phosphate. ATP + Ethanolamine <=> ADP + Ethanolamine phosphate (R01468, EC 2.7.1.82). Catalysed by ethanolamine kinase: ETNK1 (101671509), ETNK2 (101692451); choline/ethanolamine kinase: CHKA, CHKB.
(2) Ethanolamine phosphate => CDP-ethanolamine. CTP + Ethanolamine phosphate <=> Diphosphate + CDP-ethanolamine (R02038, EC 2.7.7.14). Catalysed by ethanolamine-phosphate cytidylyltransferase: PCYT2 (101673925).
(3) CDP-ethanolamine => Phosphatidylethanolamine. CDP-ethanolamine + 1,2-Diacyl-sn-glycerol <=> CMP + Phosphatidylethanolamine (R02057, EC 2.7.8.1). Catalysed by ethanolaminephosphotransferase: SELENOI (101689234); choline/ethanolamine phosphotransferase: CEPT1.

Phosphatidylethanolamine (PE) biosynthesis, PA => PS => PE (module M00093, partly present)
(1) Phosphatidate => CDP-diacylglycerol. CTP + Phosphatidate <=> Diphosphate + CDP-diacylglycerol (R01799, EC 2.7.7.41). Catalysed by phosphatidate cytidylyltransferase: CDS2 (101672698), CDS1 (101679969).
(2) CDP-diacylglycerol => Phosphatidylserine. Reaction R01800. No gene is listed for this step.
(3) Phosphatidylserine => Phosphatidylethanolamine. Phosphatidylserine <=> Phosphatidylethanolamine + CO2 (R02055, EC 4.1.1.65). Catalysed by phosphatidylserine decarboxylase: PISD (101680733).

Further reactions
  Choline => Acetylcholine. Acetyl-CoA + Choline <=> CoA + Acetylcholine (R01023, EC 2.3.1.6). Catalysed by choline O-acetyltransferase: CHAT (101678414).
  Acetylcholine => Choline. Acetylcholine + H2O <=> Choline + Acetate (R01026, EC 3.1.1.7). Catalysed by acetylcholinesterase: ACHE (101683197).
  Choline phosphate => Choline. Choline phosphate + H2O <=> Choline + Orthophosphate (R06871, EC 3.1.3.75). Catalysed by phosphoethanolamine/phosphocholine phosphatase: PHOSPHO1 (101677146).
  Phosphatidylcholine => Phosphatidate. Phosphatidylcholine + H2O <=> Phosphatidate + Choline (R01310, EC 3.1.4.4). Catalysed by phospholipase D1/2: PLD1 (101672904), PLD2 (101690285); phospholipase D3/4: PLD4 (101675096), PLD3 (101684690).
  Phosphatidate => 1,2-Diacyl-sn-glycerol. Phosphatidate + H2O <=> 1,2-Diacyl-sn-glycerol + Orthophosphate (R02239, EC 3.1.3.4). Catalysed by phospholipid phosphatase: PLPP3 (101670217), PLPP2 (101670341), PLPP1 (101670869); phosphatidate phosphatase LPIN: LPIN3 (101683916), LPIN2 (101688419), LPIN1 (101690413); diacylglycerol diphosphate phosphatase / phosphatidate phosphatase: PLPP4 (101686446), PLPP5 (101692454).
  1,2-Diacyl-sn-glycerol => Phosphatidate. ATP + 1,2-Diacyl-sn-glycerol <=> ADP + Phosphatidate (R02240, EC 2.7.1.107). Catalysed by diacylglycerol kinase (ATP): DGKK (101672333), DGKA (101673748), DGKE (101678825), DGKZ (101683207), DGKH (101683286), DGKB (101687377), DGKI (101688797), DGKQ (101690069), DGKD (101691397), DGKG (101691735).
  Phosphatidylcholine => 1-Acyl-sn-glycero-3-phosphocholine. Phosphatidylcholine + H2O <=> 1-Acyl-sn-glycero-3-phosphocholine + Fatty acid (R01315, EC 3.1.1.4). Catalysed by secretory phospholipase A2: PLA2G2C (101675857), PLA2G2F (101677616), PLA2G12B (101677632), PLA2G2D (101678101), PLA2G5 (101678408), PLA2G2E (101678904), PLA2G1B (101678960), PLA2G10 (101681597), PLA2G12A (101685270), PLA2G3 (101686138); phospholipase B1, membrane-associated: PLB1 (101680268); cytosolic phospholipase A2: PLA2G4E (101671103), PLA2G4D (101672795), PLA2G4F (101673065), PLA2G4A (101688390), 101694107; calcium-independent phospholipase A2: PLA2G6 (101687081); HRAS-like suppressor 3: 101675684, 101676773.
  1-Acyl-sn-glycero-3-phosphocholine => Phosphatidylcholine. Acyl-CoA + 1-Acyl-sn-glycero-3-phosphocholine <=> CoA + Phosphatidylcholine (R01318, EC 2.3.1.23). Catalysed by lysophosphatidylcholine acyltransferase / lyso-PAF acetyltransferase: LPCAT2 (101675782), LPCAT1 (101688998); lysophospholipid acyltransferase: LPCAT4 (101675893); lysophospholipid acyltransferase 5: LPCAT3 (101677439).
  Phosphatidylcholine => 2-Acyl-sn-glycero-3-phosphocholine. Phosphatidylcholine + H2O <=> 2-Acyl-sn-glycero-3-phosphocholine + Fatty acid (R01316, EC 3.1.1.32). Catalysed by HRAS-like suppressor 3: 101675684, 101676773.
  Phosphatidylcholine => 1-Acyl-sn-glycero-3-phosphocholine. Phosphatidylcholine + Sterol <=> 1-Acyl-sn-glycero-3-phosphocholine + Steryl ester (R02114, EC 2.3.1.43). Catalysed by lecithin-cholesterol acyltransferase: LCAT (101671691).
  1-Acyl-sn-glycero-3-phosphocholine => sn-Glycero-3-phosphocholine. 1-Acyl-sn-glycero-3-phosphocholine + H2O <=> sn-Glycero-3-phosphocholine + Fatty acid (R02746, EC 3.1.1.5). Catalysed by lysophospholipase I: LYPLA1 (101683914); lysophospholipase III: PLA2G15 (101676858); phospholipase B1, membrane-associated: PLB1; lysophospholipid hydrolase: PNPLA7 (101670542), PNPLA6 (101672966).
  sn-Glycero-3-phosphocholine => sn-Glycerol 3-phosphate + Choline. sn-Glycero-3-phosphocholine + H2O <=> Choline + sn-Glycerol 3-phosphate (R01030, EC 3.1.4.2). Catalysed by glycerophosphocholine phosphodiesterase GPCPD1: GPCPD1 (101692701); glycerophosphocholine phosphodiesterase: GDPD5 (101683326).
  sn-Glycerol 3-phosphate <=> Glycerone phosphate. sn-Glycerol 3-phosphate + NAD+ <=> Glycerone phosphate + NADH + H+ (R00842, EC 1.1.1.8). Catalysed by glycerol-3-phosphate dehydrogenase (NAD+): GPD1 (101681348), GPD1L (101684234).
  Glycerone phosphate => Acylglycerone phosphate. Acyl-CoA + Glycerone phosphate <=> CoA + Acylglycerone phosphate (R01013, EC 2.3.1.42). Catalysed by glyceronephosphate O-acyltransferase: GNPAT (101678859).
  1-Acyl-sn-glycerol 3-phosphate => Phosphatidate. Phosphatidate + CoA <=> 1-Acyl-sn-glycerol 3-phosphate + Acyl-CoA (R02241, EC 2.3.1.51). Catalysed by lysophosphatidate acyltransferase: AGPAT2 (101673397), AGPAT1 (101687441); lysocardiolipin and lysophospholipid acyltransferase: LCLAT1 (101680776); lysophospholipid acyltransferase 1/2: MBOAT2 (101674566), MBOAT1 (101679897); lysophosphatidic acid acyltransferase / lysophosphatidylinositol acyltransferase: AGPAT4 (101673146), AGPAT3 (101684942); lysophosphatidiate acyltransferase: AGPAT5 (101674860).
  sn-Glycerol 3-phosphate <=> Glycerone phosphate. sn-Glycerol 3-phosphate + FAD <=> Glycerone phosphate + FADH2 (R00848, EC 1.1.5.3). Catalysed by glycerol-3-phosphate dehydrogenase: GPD2 (101681209).
  sn-Glycerol 3-phosphate => 1-Acyl-sn-glycerol 3-phosphate. sn-Glycerol 3-phosphate + Acyl-CoA <=> 1-Acyl-sn-glycerol 3-phosphate + CoA (R00851, EC 2.3.1.15). Catalysed by glycerol-3-phosphate O-acyltransferase 1/2: GPAT2 (101676173), GPAM (101689343); glycerol-3-phosphate O-acyltransferase 3/4: GPAT4 (101670229), GPAT3 (101686655).
  CDP-glycerol => sn-Glycerol 3-phosphate. CDP-glycerol + H2O <=> CMP + sn-Glycerol 3-phosphate (R00855, EC 3.6.1.16). Catalysed by manganese-dependent ADP-ribose/CDP-alcohol diphosphatase: ADPRM (101676533).
  Phosphatidylcholine => Phosphatidylserine. Phosphatidylcholine + L-Serine <=> Phosphatidylserine + Choline (R07377). Catalysed by phosphatidylserine synthase 1: PTDSS1 (101679721).
  Phosphatidylserine => 2-Acyl-sn-glycero-3-phosphoserine. Phosphatidylserine + H2O <=> 2-Acyl-sn-glycero-3-phosphoserine + Fatty acid (R04034, EC 3.1.1.111, 3.1.1.32). Catalysed by phosphatidylserine sn-1 acylhydrolase: PLA1A (101671018); HRAS-like suppressor 3: 101675684, 101676773.
  2-Acyl-sn-glycero-3-phosphocholine => sn-Glycero-3-phosphocholine. 2-Acyl-sn-glycero-3-phosphocholine + H2O <=> sn-Glycero-3-phosphocholine + Fatty acid (R02747, EC 3.1.1.5). Catalysed by lysophospholipase II: LYPLA2 (101676840); phospholipase B1, membrane-associated: PLB1; lysophospholipid hydrolase: PNPLA7, PNPLA6.
  Phosphatidylethanolamine => Phosphatidate. Phosphatidylethanolamine + H2O <=> Ethanolamine + Phosphatidate (R02051, EC 3.1.4.4). Catalysed by phospholipase D1/2: PLD1, PLD2; phospholipase D3/4: PLD4, PLD3.
  Phosphatidylethanolamine => Ethanolamine phosphate + 1,2-Diacyl-sn-glycerol. Phosphatidylethanolamine + H2O <=> 1,2-Diacyl-sn-glycerol + Ethanolamine phosphate (R02052, EC 3.1.4.62). Catalysed by sphingomyelin synthase / ceramide phosphoethanolamine synthase / phosphatidylethanolamine phospholipase C: SGMS1 (101689257), SGMS2 (101691106); ceramide phosphoethanolamine synthase / phosphatidylethanolamine phospholipase C: SAMD8 (101675170).
  Ethanolamine phosphate => Acetaldehyde. Ethanolamine phosphate + H2O <=> Acetaldehyde + Ammonia + Orthophosphate (R00748, EC 4.2.3.2). Catalysed by ethanolamine-phosphate phospho-lyase: ETNPPL (101693430).
  Ethanolamine phosphate => Ethanolamine. Ethanolamine phosphate + H2O <=> Ethanolamine + Orthophosphate (R06870, EC 3.1.3.75). Catalysed by phosphoethanolamine/phosphocholine phosphatase: PHOSPHO1.
  Phosphatidylethanolamine => 1-Acyl-sn-glycero-3-phosphoethanolamine. Phosphatidylethanolamine + H2O <=> 1-Acyl-sn-glycero-3-phosphoethanolamine + Fatty acid (R02053, EC 3.1.1.4). Catalysed by secretory phospholipase A2: PLA2G2C, PLA2G2F, PLA2G12B, PLA2G2D, PLA2G5, PLA2G2E, PLA2G1B, PLA2G10, PLA2G12A, PLA2G3; phospholipase B1, membrane-associated: PLB1; cytosolic phospholipase A2: PLA2G4E, PLA2G4D, PLA2G4F, PLA2G4A, 101694107; calcium-independent phospholipase A2: PLA2G6; HRAS-like suppressor 3: 101675684, 101676773.
  1-Acyl-sn-glycero-3-phosphoethanolamine => sn-Glycero-3-phosphoethanolamine. 1-Acyl-sn-glycero-3-phosphoethanolamine + H2O <=> Fatty acid + sn-Glycero-3-phosphoethanolamine (R03416, EC 3.1.1.5). Catalysed by lysophospholipase I: LYPLA1; phospholipase B1, membrane-associated: PLB1; lysophospholipid hydrolase: PNPLA7, PNPLA6.
  sn-Glycero-3-phosphoethanolamine => Ethanolamine + sn-Glycerol 3-phosphate. sn-Glycero-3-phosphoethanolamine + H2O <=> Ethanolamine + sn-Glycerol 3-phosphate (R01470, EC 3.1.4.2). Catalysed by glycerophosphocholine phosphodiesterase GPCPD1: GPCPD1; glycerophosphocholine phosphodiesterase: GDPD5.
  1-Acyl-sn-glycero-3-phosphoethanolamine => Phosphatidylethanolamine. Phosphatidylethanolamine + CoA <=> 1-Acyl-sn-glycero-3-phosphoethanolamine + Acyl-CoA (R04480, EC 2.3.1.23). Catalysed by lysophospholipid acyltransferase: LPCAT4; lysophospholipid acyltransferase 5: LPCAT3; lysophospholipid acyltransferase 1/2: MBOAT2, MBOAT1.
  Phosphatidylethanolamine => 2-Acyl-sn-glycero-3-phosphoethanolamine. Phosphatidylethanolamine + H2O <=> 2-Acyl-sn-glycero-3-phosphoethanolamine + Fatty acid (R02054, EC 3.1.1.32). Catalysed by HRAS-like suppressor 3: 101675684, 101676773.
  2-Acyl-sn-glycero-3-phosphoethanolamine => sn-Glycero-3-phosphoethanolamine. 2-Acyl-sn-glycero-3-phosphoethanolamine + H2O <=> Fatty acid + sn-Glycero-3-phosphoethanolamine (R03417, EC 3.1.1.5). Catalysed by lysophospholipase II: LYPLA2; phospholipase B1, membrane-associated: PLB1; lysophospholipid hydrolase: PNPLA7, PNPLA6.
  Phosphatidylethanolamine => Phosphatidylserine. Phosphatidylethanolamine + L-Serine <=> Phosphatidylserine + Ethanolamine (R07376, EC 2.7.8.29). Catalysed by phosphatidylserine synthase 2: PTDSS2 (101671435).
  CDP-diacylglycerol => Phosphatidylglycerophosphate. CDP-diacylglycerol + sn-Glycerol 3-phosphate <=> CMP + Phosphatidylglycerophosphate (R01801, EC 2.7.8.5). Catalysed by CDP-diacylglycerol---glycerol-3-phosphate 3-phosphatidyltransferase: PGS1 (101694185).
  CDP-diacylglycerol + Phosphatidylglycerol => Cardiolipin. Phosphatidylglycerol + CDP-diacylglycerol <=> Cardiolipin + CMP (R02030, EC 2.7.8.41). Catalysed by cardiolipin synthase (CMP-forming): CRLS1 (101675996).
  Monolysocardiolipin => Cardiolipin. Acyl-CoA + Monolysocardiolipin <=> CoA + Cardiolipin (R09037, EC 2.3.1.-). Catalysed by monolysocardiolipin acyltransferase: TAFAZZIN (101691696); lysocardiolipin and lysophospholipid acyltransferase: LCLAT1.
  CDP-diacylglycerol => 1-Phosphatidyl-D-myo-inositol. CDP-diacylglycerol + myo-Inositol <=> CMP + 1-Phosphatidyl-D-myo-inositol (R01802, EC 2.7.8.11). Catalysed by CDP-diacylglycerol--inositol 3-phosphatidyltransferase: CDIPT (101675698).
  1-Acylglycerophosphoinositol => 1-Phosphatidyl-D-myo-inositol. Acyl-CoA + 1-Acylglycerophosphoinositol <=> CoA + 1-Phosphatidyl-D-myo-inositol (R09034, EC 2.3.1.-). Catalysed by lysocardiolipin and lysophospholipid acyltransferase: LCLAT1; lysophospholipid acyltransferase 7: MBOAT7 (101674917); lysophosphatidic acid acyltransferase / lysophosphatidylinositol acyltransferase: AGPAT4, AGPAT3.
  1-Acyl-sn-glycero-3-phosphoserine => Phosphatidylserine. Acyl-CoA + 1-Acyl-sn-glycero-3-phosphoserine <=> CoA + Phosphatidylserine (R09035, EC 2.3.1.-). Catalysed by lysophospholipid acyltransferase: LPCAT4; lysophospholipid acyltransferase 5: LPCAT3; lysophospholipid acyltransferase 1/2: MBOAT2, MBOAT1.
  1-Acyl-sn-glycero-3-phosphoglycerol => Phosphatidylglycerol. Acyl-CoA + 1-Acyl-sn-glycero-3-phosphoglycerol <=> CoA + Phosphatidylglycerol (R09036, EC 2.3.1.-). Catalysed by lysophosphatidylcholine acyltransferase / lyso-PAF acetyltransferase: LPCAT2, LPCAT1; lysophospholipid acyltransferase: LPCAT4; lysocardiolipin and lysophospholipid acyltransferase: LCLAT1; lysophosphatidylglycerol acyltransferase 1: LPGAT1 (101674241).

Modules complete in this genome
  Phosphatidylcholine (PC) biosynthesis, choline => PC (M00090)
  Phosphatidylcholine (PC) biosynthesis, PE => PC (M00091)
  Phosphatidylethanolamine (PE) biosynthesis, ethanolamine => PE (M00092)
